Menaquinone biosynthesis in Paenibacillus graminis

Class: Quinol/quinone metabolism. Proteins placed by automatic annotation (unreviewed entries).

Sub-pathway: menaquinol from 1,4-dihydroxy-2-naphthoate
Step 2 of 2: demethylmenaquinone methyltransferase (EC 2.1.1.163). Genes: menG (PGRAT_20895, A0A089M7P1)
  a 2-demethylmenaquinol + S-adenosyl-L-methionine = a menaquinol + S-adenosyl-L-homocysteine + H(+) [RHEA:42640]

Not placed at a step:
Member: futalosine hydrolase (EC 3.2.2.26). Genes: mqnB (PGRAT_30845, A0A089MGI8)
  futalosine + H2O = dehypoxanthine futalosine + hypoxanthine [RHEA:25904]
Member: aminodeoxyfutalosine synthase (EC 2.5.1.120). Genes: mqnE (PGRAT_27000, A0A089MES6)
  3-[(1-carboxyvinyl)-oxy]benzoate + S-adenosyl-L-methionine + H2O = 6-amino-6-deoxyfutalosine + hydrogencarbonate + L-methionine + H(+) [RHEA:33075]
Member: cyclic dehypoxanthinyl futalosine synthase (EC 1.21.98.1). Genes: mqnC (PGRAT_09920, A0A089M2F5)
  dehypoxanthine futalosine + S-adenosyl-L-methionine = cyclic dehypoxanthinylfutalosinate + 5'-deoxyadenosine + L-methionine + H(+) [RHEA:33083]
Member: 5,8-dihydroxy-2-naphthoate synthase (EC 4.1.99.29). Genes: mqnD (PGRAT_30850, A0A089MCE9)
  cyclic dehypoxanthinylfutalosinate = 1,4-dihydroxy-6-naphthoate + dihydroxyacetone [RHEA:33087]
Member: chorismate dehydratase (EC 4.2.1.151). Genes: mqnA (PGRAT_20880, A0A089MEC4)
  chorismate = 3-[(1-carboxyvinyl)-oxy]benzoate + H2O [RHEA:40051]
Other members. Genes: PGRAT_30650 (A0A089MDV8)
